EMBL GEMs Desnuesiella massiliensis mt10: Starch and sucrose metabolism
Organism: Desnuesiella massiliensis mt10
6 reactions and 6 genes.
The model file names no subsystems; reactions are grouped by the subsystem or pathway that their identifiers have in BiGG, VMH, KEGG or MetaCyc, so a group may be only a fragment of its pathway.

1. Beta-glucosidase, EC 3.2.1.74
   H2O + Cellobiose → 2 D-Glucose  (cytosol)
   Genes: WP_055666595.1

2. Beta-glucoside kinase
   ATP + H2O + Cellobiose → ADP + D-Glucose 6-phosphate + D-Glucose + H+  (cytosol)
   Genes: WP_055666971.1

3. Beta-fructofuranosidase
   H2O + Alpha,alpha'-Trehalose 6-phosphate → D-Fructose + D-Glucose 6-phosphate  (cytosol)
   Genes: WP_055666650.1

4. Maltose 6  phosphate glucosidase, EC 3.2.1.122
   H2O + Maltose 6'-phosphate → D-Glucose 6-phosphate + D-Glucose  (cytosol)
   Genes: WP_055666650.1

5. Alpha glucosidase, EC 3.2.1.20
   H2O + Maltose → 2 D-Glucose  (cytosol)
   Genes: WP_055665778.1 or WP_055666220.1

6. Maltose phosphorylase, EC 2.4.1.8
   Maltose + Phosphate → D-Glucose + Beta D Glucose 1 phosphate  (cytosol)
   Genes: WP_055668307.1